Tetrahydrofolate interconversion in Bacillus aerolatus

Class: One-carbon metabolism. Proteins placed by automatic annotation (unreviewed entries).

Member: glycine hydroxymethyltransferase (EC 2.1.2.1). Genes: glyA (F9802_10920, A0A6I1FFF4), glyA (F9802_06900, A0A6I1FGX1)
  (6R)-5,10-methylene-5,6,7,8-tetrahydrofolate + glycine + H2O = (6S)-5,6,7,8-tetrahydrofolate + L-serine [RHEA:15481]
Member: formate--tetrahydrofolate ligase (EC 6.3.4.3). Genes: fhs (F9802_11350, A0A6I1FIK3)
  (6S)-5,6,7,8-tetrahydrofolate + formate + ATP = (6R)-10-formyltetrahydrofolate + ADP + phosphate [RHEA:20221]
Member: methylenetetrahydrofolate dehydrogenase (NADP(+)) (EC 1.5.1.5); methenyltetrahydrofolate cyclohydrolase (EC 3.5.4.9). Genes: folD (F9802_01280, A0A6I1FPS5)
  (6R)-5,10-methylene-5,6,7,8-tetrahydrofolate + NADP(+) = (6R)-5,10-methenyltetrahydrofolate + NADPH [RHEA:22812]
  (6R)-5,10-methenyltetrahydrofolate + H2O = (6R)-10-formyltetrahydrofolate + H(+) [RHEA:23700]
Other members. Genes: F9802_14915 (A0A6I1FHU5)
